Organism: Clostridium estertheticum. Proteins placed by automatic annotation (unreviewed entries).

Sub-pathway: malonyl-CoA from acetyl-CoA
Step 1 of 1: biotin carboxylase (EC 6.3.4.14). Genes: A7L45_10985 (A0A1J0GGP0), A7L45_21625 (A0A1J0GMG4)
  N(6)-biotinyl-L-lysyl-[protein] + hydrogencarbonate + ATP = N(6)-carboxybiotinyl-L-lysyl-[protein] + ADP + phosphate + H(+) [RHEA:13501]
Step 1 of 1: acetyl-CoA carboxytransferase (EC 2.1.3.15). Genes: accD (A7L45_10980, A0A1J0GGW6), accA (A7L45_10975, A0A1J0GMQ8), accA (A7L45_21615, A0A1J0GPG7)
  N(6)-carboxybiotinyl-L-lysyl-[protein] + acetyl-CoA = N(6)-biotinyl-L-lysyl-[protein] + malonyl-CoA [RHEA:54728]

Pathway: malonyl-CoA biosynthesis (lipid metabolism) in Clostridium estertheticum.
